Organism: Ostreococcus lucimarinus
Source: MapMan bin assignment (Mercator4 X4, Ensembl Plants 39)

Genes assigned to this bin (1):
- HSP70F (Heat Shock Protein 70, ER lumen)

MapMan bin: External stimuli response > temperature > Hsp (heat-shock-responsive protein) families > Hsp70 family > Hsp110 protein
Identifier: 26.3.2.3.2
Parent bin: External stimuli response > temperature > Hsp (heat-shock-responsive protein) families > Hsp70 family
